Protein lipoylation via endogenous pathway in Embleya scabrispora

Class: Protein modification. Proteins placed by automatic annotation (unreviewed entries).

Sub-pathway: protein N(6)-(lipoyl)lysine from octanoyl-[acyl-carrier-protein]
Step 1 of 2: lipoyl(octanoyl) transferase (EC 2.3.1.181). Genes: lipB (B4N89_01685, A0A1T3P721), lipB (B4N89_21760, A0A1T3P840)
  octanoyl-[ACP] + L-lysyl-[protein] = N(6)-octanoyl-L-lysyl-[protein] + holo-[ACP] + H(+) [RHEA:17665]
Step 2 of 2: lipoyl synthase (EC 2.8.1.8). Genes: lipA (B4N89_21755, A0A1T3P2P9)
  [[Fe-S] cluster scaffold protein carrying a second [4Fe-4S](2+) cluster] + N(6)-octanoyl-L-lysyl-[protein] + 2 oxidized [2Fe-2S]-[ferredoxin] + 2 S-adenosyl-L-methionine + 4 H(+) = [[Fe-S] cluster scaffold protein] + N(6)-[(R)-dihydrolipoyl]-L-lysyl-[protein] + 4 Fe(3+) + 2 hydrogen sulfide + 2 5'-deoxyadenosine + 2 L-methionine + 2 reduced [2Fe-2S]-[ferredoxin] [RHEA:16585]
